UDP-alpha-D-xylose biosynthesis in Aphis glycines

Class: Nucleotide-sugar biosynthesis. Proteins placed by automatic annotation (unreviewed entries).

Sub-pathway: UDP-alpha-D-xylose from UDP-alpha-D-glucuronate
Step 1 of 1: UDP-glucuronate decarboxylase (EC 4.1.1.35). Genes: AGLY_000038 (A0A6G0U6B9)
  UDP-alpha-D-glucuronate + H(+) = UDP-alpha-D-xylose + CO2 [RHEA:23916]
